Biotin biosynthesis in Liquorilactobacillus mali KCTC 3596 = DSM 20444

Class: Cofactor biosynthesis. Proteins placed by automatic annotation (unreviewed entries).

Sub-pathway: biotin from 7,8-diaminononanoate
Step 2 of 2: biotin synthase (EC 2.8.1.6). Genes: bioB (FD00_GL001206, A0A0R2EG64)
  (4R,5S)-dethiobiotin + (sulfur carrier)-SH + 2 reduced [2Fe-2S]-[ferredoxin] + 2 S-adenosyl-L-methionine = (sulfur carrier)-H + biotin + 2 5'-deoxyadenosine + 2 L-methionine + 2 oxidized [2Fe-2S]-[ferredoxin] [RHEA:22060]
